Chlorophyll biosynthesis in Kalanchoe fedtschenkoi

Class: Porphyrin-containing compound metabolism. Proteins placed by automatic annotation (unreviewed entries).

Member: protochlorophyllide reductase (EC 1.3.1.33). Genes: Kaladp0011s1308.v1.1 (A0A7N0ZQA6), Kaladp0026s0025.v1.1 (A0A7N0ZSN1)
  chlorophyllide a + NADP(+) = protochlorophyllide a + NADPH + H(+) [RHEA:11132]
Member: magnesium chelatase (EC 6.6.1.1). Genes: Kaladp0042s0290.v1.1 (A0A7N0TQQ5), Kaladp0076s0332.v1.1 (A0A7N0UN00), Kaladp0030s0045.v1.1 (A0A7N0ZTC4)
  protoporphyrin IX + Mg(2+) + ATP + H2O = Mg-protoporphyrin IX + ADP + phosphate + 3 H(+) [RHEA:13961]
Member: glutamate-1-semialdehyde 2,1-aminomutase (EC 5.4.3.8). Genes: Kaladp0080s0136.v1.1 (A0A7N0UQF2)
  (S)-4-amino-5-oxopentanoate = 5-aminolevulinate [RHEA:14265]
Member: magnesium-protoporphyrin IX monomethyl ester (oxidative) cyclase (EC 1.14.13.81). Genes: Kaladp0039s0478.v1.1 (A0A7N0TKH5), Kaladp0037s0392.v1.1 (A0A7N0ZUU8)
  Mg-protoporphyrin IX 13-monomethyl ester + 3 NADPH + 3 O2 + 2 H(+) = 3,8-divinyl protochlorophyllide a + 3 NADP(+) + 5 H2O [RHEA:33235]
Member: 3,8-divinyl protochlorophyllide a 8-vinyl-reductase (NADPH) (EC 1.3.1.75). Genes: Kaladp0076s0261.v1.1 (A0A7N0UQ12)
  protochlorophyllide a + NADP(+) = 3,8-divinyl protochlorophyllide a + NADPH + H(+) [RHEA:48884]
Other members. Genes: Kaladp0055s0452.v1.1 (A0A7N0U6Z8), Kaladp0048s0713.v1.1 (A0A7N0ZYI3)
